Organism: Acer truncatum
Source: MapMan bin assignment (PLAZA 5.0)

Genes assigned to this bin (1):
- Atru.chr8.74

MapMan bin: Photosynthesis > photophosphorylation > photosystem II > photosynthetic acclimation > regulatory acetylation > lysine acetyltransferase (NSI)
Identifier: 1.1.1.5.2.1
Parent bin: Photosynthesis > photophosphorylation > photosystem II > photosynthetic acclimation > regulatory acetylation
